Protein biosynthesis > mRNA quality control > NMD Nonsense-Mediated Decay > co-effector protein (UPF3)
Chlamydomonas reinhardtii, MapMan bin assignment (PLAZA 5.0)

Identifier: 17.3.2.5
Parent bin: Protein biosynthesis > mRNA quality control > NMD Nonsense-Mediated Decay

Genes assigned to this bin (1):
- CHLRE_12g488100v5 (uncharacterized protein)
